Coenzyme A biosynthesis in Bifidobacterium anseris

Class: Cofactor biosynthesis. Proteins placed by automatic annotation (unreviewed entries).

Sub-pathway: CoA from (R)-pantothenate
Step 1 of 5: pantothenate kinase (EC 2.7.1.33). Genes: coaX (CGZ88_0735, A0A2N5J314)
  (R)-pantothenate + ATP = (R)-4'-phosphopantothenate + ADP + H(+) [RHEA:16373]
Step 4 of 5: pantetheine-phosphate adenylyltransferase (EC 2.7.7.3). Genes: coaD (CGZ88_1327, A0A2N5IY02)
  (R)-4'-phosphopantetheine + ATP + H(+) = 3'-dephospho-CoA + diphosphate [RHEA:19801]
Step 5 of 5: dephospho-CoA kinase (EC 2.7.1.24). Genes: coaE (CGZ88_0292, A0A2N5J1N9)
  3'-dephospho-CoA + ATP = ADP + CoA + H(+) [RHEA:18245]
